EMBL GEMs Halomonas huangheensis BJGMM B45: Murein Recycling
Organism: Halomonas huangheensis BJGMM B45
29 reactions and 23 genes.
The model file names no subsystems; reactions are grouped by the subsystem or pathway that their identifiers have in BiGG, VMH, KEGG or MetaCyc, so a group may be only a fragment of its pathway.

1. D-alanine-D-alanine dipeptidase (ALAALAD), EC 3.4.13.22
   D-Alanyl-D-alanine + H2O → 2 D-Alanine  (cytosol)
   Genes: WP_051995752.1

2. L-alanyl-gamma-L-glutamate peptidase (LALGP), EC 3.4.13.18
   L-alanine-L-glutamate + H2O → L-Alanine + L-Glutamate  (cytosol)
   Genes: WP_021817933.1

3. Murein D,D-endopeptidase (murein5px4p) (periplasm) (MDDEP3pp)
   H2O + Two disacharide linked murein units, pentapeptide crosslinked tetrapeptide (A2pm->D-ala) (middle of chain) → Two linked disacharide pentapeptide and tetrapeptide murein units (uncrosslinked, middle of chain)  (periplasm)
   Genes: WP_031207276.1

4. Murein D,D-endopeptidase (murein4px4px4p) (periplasm) (MDDEP4pp)
   H2O + Three disacharide linked murein units (tetrapeptide crosslinked tetrapeptide (A2pm->D-ala) & tetrapeptide corsslinked tetrapeptide (A2pm->D-ala)) (middle of chain) → Three disacharide linked murein units (tetrapeptide crosslinked tetrapeptide (A2pm->D-ala), one uncrosslinked tetrapaptide) (middle of chain)  (periplasm)
   Genes: WP_031207276.1

5. Murein lytic transglycosylase (murein4px4p4p) (periplasm) (MLTGY4pp)
   Three disacharide linked murein units (tetrapeptide crosslinked tetrapeptide (A2pm->D-ala), one uncrosslinked tetrapaptide) (middle of chain) → N-Acetyl-D-glucosamine(anhydrous)N-Acetylmuramyl-tetrapeptide + Two disacharide linked murein units, tetrapeptide corsslinked tetrapeptide (A2pm->D-ala) (middle of chain)  (periplasm)
   Genes: WP_021817177.1 or WP_021818698.1 or WP_021819991.1 or WP_031207088.1

6. N-Acetyl-D-glucosamine(anhydrous)N-Acetylmuramyl-tetrapeptide amidase (periplasm) (AGM4PApp)
   N-Acetyl-D-glucosamine(anhydrous)N-Acetylmuramyl-tetrapeptide + H2O → L-alanine-D-glutamate-meso-2,6-diaminoheptanedioate-D-alanine + N-Acetyl-D-glucosamine(anhydrous)N-Acetylmuramic acid  (periplasm)
   Genes: WP_021820301.1

7. Tetrapeptide (LalaDgluMdapDala) transport via ABC system (periplasm) (4PEPTabcpp)
   ATP [cytosol] + H2O [cytosol] + L-alanine-D-glutamate-meso-2,6-diaminoheptanedioate-D-alanine [periplasm] → L-alanine-D-glutamate-meso-2,6-diaminoheptanedioate-D-alanine [cytosol] + ADP [cytosol] + H+ [cytosol] + Phosphate [cytosol]
   Genes: WP_021817502.1 and WP_021819762.1 and WP_021819764.1 and WP_031208288.1 and WP_051995776.1

8. UDP-N-acetylmuramate:L-alanyl-gamma-D-glutamyl-meso-diaminopimelate-D-alanine ligase (UM4PL)
   L-alanine-D-glutamate-meso-2,6-diaminoheptanedioate-D-alanine + ATP + UDP-N-acetylmuramate → ADP + H+ + Phosphate + UDP-N-acetylmuramoyl-L-alanyl-D-gamma-glutamyl-meso-2,6-diaminopimelate-D-alanine  (cytosol)
   Genes: WP_031206885.1

9. UDP-N-acetylmuramoyl-L-alanyl-D-gamma-glutamyl-meso-2,6-diaminopimelate-D-alanine L,D-carboxypeptidase (UM4PCP)
   H2O + UDP-N-acetylmuramoyl-L-alanyl-D-gamma-glutamyl-meso-2,6-diaminopimelate-D-alanine → D-Alanine + UDP-N-acetylmuramoyl-L-alanyl-D-gamma-glutamyl-meso-2,6-diaminopimelate  (cytosol)

10. GlcNAc-anhMurNAc transport in via proton symport (periplasm) (AGMt2pp)
   N-Acetyl-D-glucosamine(anhydrous)N-Acetylmuramic acid [periplasm] + H+ [periplasm] → N-Acetyl-D-glucosamine(anhydrous)N-Acetylmuramic acid [cytosol] + H+ [cytosol]
   Genes: WP_021820848.1

11. N-Acetyl-D-glucosamine(anhydrous)N-Acetylmuramyl beta -1,4-N-acetylglucosaminidase (AGMH)
   N-Acetyl-D-glucosamine(anhydrous)N-Acetylmuramic acid + H2O → N-Acetyl-D-glucosamine + 1,6-anhydrous-N-Acetylmuramate  (cytosol)
   Genes: WP_021817309.1

12. N-acetylglucosamine kinase (ACGAMK), EC 2.7.1.59
   N-Acetyl-D-glucosamine + ATP → N-Acetyl-D-glucosamine 6-phosphate + ADP + H+  (cytosol)

13. 1,6-anhydrous-N-Acetylmuramate kinase (ANHMK)
   1,6-anhydrous-N-Acetylmuramate + ATP + H2O → N-acetylmuramate 6-phosphate + ADP + H+  (cytosol)
   Genes: WP_021819202.1

14. GlcNAc-anhMurNAc tetrapeptide transport in via proton symport (periplasm) (AGM4Pt2pp)
   N-Acetyl-D-glucosamine(anhydrous)N-Acetylmuramyl-tetrapeptide [periplasm] + H+ [periplasm] → N-Acetyl-D-glucosamine(anhydrous)N-Acetylmuramyl-tetrapeptide [cytosol] + H+ [cytosol]
   Genes: WP_021820848.1

15. N-Acetyl-D-glucosamine(anhydrous)N-Acetylmuramyl-tetrapeptide amidase (AGM4PA)
   N-Acetyl-D-glucosamine(anhydrous)N-Acetylmuramyl-tetrapeptide + H2O → L-alanine-D-glutamate-meso-2,6-diaminoheptanedioate-D-alanine + N-Acetyl-D-glucosamine(anhydrous)N-Acetylmuramic acid  (cytosol)
   Genes: WP_021820013.1

16. N-Acetyl-D-glucosamine(anhydrous)N-Acetylmuramyl-tetrapeptide beta -1,4-N-acetylglucosaminidase (AGM4PH)
   N-Acetyl-D-glucosamine(anhydrous)N-Acetylmuramyl-tetrapeptide + H2O → N-Acetyl-D-glucosamine + 1,6-anhydrous-N-Acetylmuramyl-tetrapeptide  (cytosol)
   Genes: WP_021817309.1

17. Anhydrous-N-Acetylmuramyl-tetrapeptide amidase (AM4PA)
   1,6-anhydrous-N-Acetylmuramyl-tetrapeptide + H2O → L-alanine-D-glutamate-meso-2,6-diaminoheptanedioate-D-alanine + 1,6-anhydrous-N-Acetylmuramate  (cytosol)
   Genes: WP_021820013.1

18. Murein D,D-endopeptidase (murein4px4p) (periplasm) (MDDEP1pp)
   H2O + Two disacharide linked murein units, tetrapeptide corsslinked tetrapeptide (A2pm->D-ala) (middle of chain) → Two linked disacharide tetrapeptide murein units (uncrosslinked, middle of chain)  (periplasm)
   Genes: WP_031207276.1

19. Murein lytic transglycosylase (murein4p4p) (periplasm) (MLTGY1pp)
   Two linked disacharide tetrapeptide murein units (uncrosslinked, middle of chain) → 2 N-Acetyl-D-glucosamine(anhydrous)N-Acetylmuramyl-tetrapeptide  (periplasm)
   Genes: WP_021817177.1 or WP_021818698.1 or WP_021819991.1 or WP_031207088.1

20. Murein L,D-endopeptidase (murein3px3p) (periplasm) (MLDEP1pp)
   H2O + Two disacharide linked murein units, tripeptide crosslinked tripeptide (A2pm->A2pm) (middle of chain) → Two linked disacharide tripeptide murein units (uncrosslinked, middle of chain)  (periplasm)
   Genes: WP_021818030.1 or WP_021818780.1 or WP_021820792.1 or WP_031208425.1 or WP_051995763.1

21. Murein lytic transglycosylase (murein3p3p) (periplasm) (MLTGY3pp)
   Two linked disacharide tripeptide murein units (uncrosslinked, middle of chain) → 2 N-Acetyl-D-glucosamine(anhydrous)N-Acetylmuramyl-tripeptide  (periplasm)
   Genes: WP_021817177.1 or WP_021818698.1 or WP_021819991.1 or WP_031207088.1

22. N-Acetyl-D-glucosamine(anhydrous)N-Acetylmuramyl-tripeptide amidase (periplasm) (AGM3PApp)
   N-Acetyl-D-glucosamine(anhydrous)N-Acetylmuramyl-tripeptide + H2O → L-alanine-D-glutamate-meso-2,6-diaminoheptanedioate + N-Acetyl-D-glucosamine(anhydrous)N-Acetylmuramic acid  (periplasm)
   Genes: WP_021820301.1

23. GlcNAc-anhMurNAc tripeptide transport in via proton symport (periplasm) (AGM3Pt2pp)
   N-Acetyl-D-glucosamine(anhydrous)N-Acetylmuramyl-tripeptide [periplasm] + H+ [periplasm] → N-Acetyl-D-glucosamine(anhydrous)N-Acetylmuramyl-tripeptide [cytosol] + H+ [cytosol]
   Genes: WP_021820848.1

24. N-Acetyl-D-glucosamine(anhydrous)N-Acetylmuramyl-tripeptide amidase (AGM3PA)
   N-Acetyl-D-glucosamine(anhydrous)N-Acetylmuramyl-tripeptide + H2O → L-alanine-D-glutamate-meso-2,6-diaminoheptanedioate + N-Acetyl-D-glucosamine(anhydrous)N-Acetylmuramic acid  (cytosol)
   Genes: WP_021820013.1

25. UDP-N-acetylmuramate:L-alanyl-gamma-D-glutamyl-meso-diaminopimelate ligase (UM3PL)
   L-alanine-D-glutamate-meso-2,6-diaminoheptanedioate + ATP + UDP-N-acetylmuramate → ADP + H+ + Phosphate + UDP-N-acetylmuramoyl-L-alanyl-D-gamma-glutamyl-meso-2,6-diaminopimelate  (cytosol)
   Genes: WP_031206885.1

26. N-Acetyl-D-glucosamine(anhydrous)N-Acetylmuramyl-tripeptide beta -1,4-N-acetylglucosaminidase (AGM3PH)
   N-Acetyl-D-glucosamine(anhydrous)N-Acetylmuramyl-tripeptide + H2O → N-Acetyl-D-glucosamine + 1,6-anhydrous-N-Acetylmuramyl-tripeptide  (cytosol)
   Genes: WP_021817309.1

27. Anhydrous-N-Acetylmuramyl-tripeptide amidase (AM3PA)
   1,6-anhydrous-N-Acetylmuramyl-tripeptide + H2O → L-alanine-D-glutamate-meso-2,6-diaminoheptanedioate + 1,6-anhydrous-N-Acetylmuramate  (cytosol)
   Genes: WP_021820013.1

28. Murein L,D-endopeptidase (murein5px3p) (periplasm) (MLDEP2pp)
   H2O + Two disacharide linked murein units, pentapeptide corsslinked tripeptide (A2pm->A2pm) (middle of chain) → Two linked disacharide pentapeptide and tripeptide murein units (uncrosslinked, middle of chain)  (periplasm)
   Genes: WP_021818030.1 or WP_021818780.1 or WP_021820792.1 or WP_031208425.1 or WP_051995763.1

29. Murein lytic transglycosylase (murein4p3p) (periplasm) (MLTGY2pp)
   Two linked disacharide tetrapeptide and tripeptide murein units (uncrosslinked, middle of chain) → N-Acetyl-D-glucosamine(anhydrous)N-Acetylmuramyl-tripeptide + N-Acetyl-D-glucosamine(anhydrous)N-Acetylmuramyl-tetrapeptide  (periplasm)
   Genes: WP_021817177.1 or WP_021818698.1 or WP_021819991.1 or WP_031207088.1

Genes: WP_021817502.1, WP_021819762.1, WP_021819764.1, WP_031208288.1, WP_051995776.1, WP_021820013.1, WP_021820301.1, WP_021817309.1, WP_021820848.1, WP_051995752.1, WP_021819202.1, WP_021817933.1, WP_031207276.1, WP_021818030.1, WP_021818780.1, WP_021820792.1, WP_031208425.1, WP_051995763.1, WP_021817177.1, WP_021818698.1, WP_021819991.1, WP_031207088.1, WP_031206885.1